# Bacterial secretion system - Pectobacterium polonicum
KEGG pathway ppoo03070
Organism: Pectobacterium polonicum (Prokaryotes > Bacteria > Enterobacteria > Pectobacterium)
Genes are placed on KEGG's reference pathway by orthology. The organism may not use every step.
Only part of this genome's gene assignments is listed here.
Class: Environmental Information Processing > Membrane transport

## Genes
* gspC (LW347_14605): general secretion pathway protein C [K02452]
* gspD (LW347_14600): general secretion pathway protein D [K02453]
* gspE (LW347_14595): general secretion pathway protein E [K02454; EC 7.4.2.8]
* gspF (LW347_14590): general secretion pathway protein F [K02455]
* gspG (LW347_14585): general secretion pathway protein G [K02456]
* gspH (LW347_14580): general secretion pathway protein H [K02457]
* gspI (LW347_14575): general secretion pathway protein I [K02458]
* gspJ (LW347_14570): general secretion pathway protein J [K02459]
* gspK (LW347_14565): general secretion pathway protein K [K02460]
* gspL (LW347_14560): general secretion pathway protein L [K02461]
* LW347_14545: A24 family peptidase [K02464; EC 3.4.23.43, 2.1.1.-]
* gspS (LW347_14625): general secretion pathway protein S [K02465]
* secA (LW347_18195): preprotein translocase subunit SecA [K03070; EC 7.4.2.8]
* secB (LW347_20735): preprotein translocase subunit SecB [K03071]
* secD (LW347_05740): preprotein translocase subunit SecD [K03072]
* secE (LW347_01305): preprotein translocase subunit SecE [K03073]
* secF (LW347_05745): preprotein translocase subunit SecF [K03074]
* secG (LW347_03300): preprotein translocase subunit SecG [K03075]
* secY (LW347_19345): preprotein translocase subunit SecY [K03076]
* ffh (LW347_16095): signal recognition particle subunit SRP54 [K03106; EC 3.6.5.4]
* ftsY (LW347_00595): fused signal recognition particle receptor [K03110]
* tatA (LW347_01150): sec-independent protein translocase protein TatA [K03116]
* tatB (LW347_01155): sec-independent protein translocase protein TatB [K03117]
* tatC (LW347_01160): sec-independent protein translocase protein TatC [K03118]
* virB11 (LW347_13700): type IV secretion system protein VirB11 [K03196; EC 7.4.2.8]
* virB9 (LW347_13690): type IV secretion system protein VirB9 [K03204]
* yajC (LW347_05735): preprotein translocase subunit YajC [K03210]
* yidC (LW347_21880): YidC/Oxa1 family membrane protein insertase [K03217]
* sctC (LW347_11235): type III secretion protein C [K03219]
* sctJ (LW347_11260): type III secretion protein J [K03222]
* sctL (LW347_11250): type III secretion protein L [K03223]
* sctN (LW347_11315): ATP synthase in type III secretion protein N [K03224; EC 7.4.2.8]
* sctQ (LW347_11330): type III secretion protein Q [K03225]
* sctR (LW347_11335): type III secretion protein R [K03226]
* sctS (LW347_11340): type III secretion protein S [K03227]
* sctT (LW347_11345): type III secretion protein T [K03228]
* sctU (LW347_11350): type III secretion protein U [K03229]
* sctV (LW347_11305): type III secretion protein V [K03230]
* tatA (LW347_06480): sec-independent protein translocase protein TatE [K03425]
* sctW (LW347_11300): type III secretion protein W [K04058]
* tssM (LW347_16475): type VI secretion system protein ImpL [K11891]
* icmH (LW347_16500): type VI secretion system protein ImpK [K11892]
* tssJ (LW347_16510): type VI secretion system protein VasD [K11906]
* secM (LW347_18200): secretion monitor [K13301]
